# Sulfur metabolism - Pleomorphomonas sp. SM30
KEGG pathway pleo00920
Organism: Pleomorphomonas sp. SM30 (Prokaryotes > Bacteria > Alphaproteobacteria > Pleomorphomonas)
The steps and any description are KEGG's general ones. This genome's genes are matched to them by orthology.
Class: Metabolism > Energy metabolism

[Assimilatory sulfate reduction, sulfate => H2S (module M00176, complete in this genome)]
1. Sulfate <=> Adenylyl sulfate. ATP + Sulfate <=> Diphosphate + Adenylyl sulfate (R00529, EC 2.7.7.4). Catalysed by bifunctional enzyme CysN/CysC: cysNC (OHA_1_01227); sulfate adenylyltransferase subunit 2: cysD (OHA_1_01228).
2. Adenylyl sulfate => 3'-Phosphoadenylyl sulfate. ATP + Adenylyl sulfate <=> ADP + 3'-Phosphoadenylyl sulfate (R00509, EC 2.7.1.25). Catalysed by bifunctional enzyme CysN/CysC: cysNC.
3. 3'-Phosphoadenylyl sulfate => Sulfite. Thioredoxin + 3'-Phosphoadenylyl sulfate <=> Thioredoxin disulfide + Sulfite + Adenosine 3',5'-bisphosphate (R02021, EC 1.8.4.8). Catalysed by phosphoadenosine phosphosulfate reductase: cysH (OHA_1_03938).
4. Sulfite <=> Hydrogen sulfide. Hydrogen sulfide + 3 NADP+ + 3 H2O <=> Sulfite + 3 NADPH + 3 H+ (R00858, EC 1.8.1.2). Catalysed by sulfite reductase (NADPH) flavoprotein alpha-component: OHA_1_01376; sulfite reductase (NADPH) hemoprotein beta-component: sir (OHA_1_03939).

[Cysteine biosynthesis, serine => cysteine (module M00021, complete in this genome)]
1. L-Serine => O-Acetyl-L-serine. L-Serine + Acetyl-CoA <=> O-Acetyl-L-serine + CoA (R00586, EC 2.3.1.30). Catalysed by serine O-acetyltransferase: cysE_2 (OHA_1_01554), cysE_1 (OHA_1_00075).
2. O-Acetyl-L-serine + Hydrogen sulfide => L-Cysteine. O-Acetyl-L-serine + Hydrogen sulfide <=> L-Cysteine + Acetate (R00897, EC 2.5.1.47). Catalysed by cysteine synthase: cysK (OHA_1_00530), cysK1 (OHA_1_02992).

[Dimethylsulfoniopropionate (DMSP) degradation, demethylation pathway, DMSP => methanethiol (module M00990, partly present)]
1. S,S-Dimethyl-beta-propiothetin => 3-(Methylthio)propanoate. Reaction R10333. No gene is listed for this step.
2. 3-(Methylthio)propanoate => 3-(Methylthio)propanoyl-CoA. ATP + 3-(Methylthio)propanoate + CoA <=> AMP + Diphosphate + 3-(Methylthio)propanoyl-CoA (R10820, EC 6.2.1.44). Catalysed by 3-(methylthio)propionyl---CoA ligase: OHA_1_01743, OHA_1_02144.
3. 3-(Methylthio)propanoyl-CoA => 3-(Methylthio)acryloyl-CoA. 3-(Methylthio)propanoyl-CoA + Acceptor <=> 3-(Methylthio)acryloyl-CoA + Reduced acceptor (R11130, EC 1.3.99.41). Catalysed by 3-(methylsulfanyl)propanoyl-CoA dehydrogenase: mmgC_3 (OHA_1_02280), mmgC_2 (OHA_1_01751).
4. 3-(Methylthio)acryloyl-CoA => Methanethiol + Acetaldehyde. Reaction R10936. No gene is listed for this step.

[Further reactions]
* Thiosulfate => Sulfate. Thiosulfate + 5 H2O + 8 Ferricytochrome c <=> 2 Sulfate + 8 Ferrocytochrome c + 10 H+ (R10151). Catalysed by sulfur-oxidizing protein SoxY: soxY2 (OHA_1_01456), soxY3 (OHA_1_04287), soxY1 (OHA_1_00062); sulfur-oxidizing protein SoxZ: soxZ (OHA_1_01455).
* Hydrogen sulfide => Sulfur. Hydrogen sulfide + 2 Ferricytochrome c <=> Sulfur + 2 Ferrocytochrome c + 2 H+ (R09499, EC 1.8.2.3). Catalysed by sulfide dehydrogenase [flavocytochrome c] flavoprotein chain: hcaD1 (OHA_1_01453).
* 3'-Phosphoadenylyl sulfate => Adenylyl sulfate. 3'-Phosphoadenylyl sulfate + H2O <=> Adenylyl sulfate + Orthophosphate (R00508, EC 3.1.3.7). Catalysed by 3'(2'), 5'-bisphosphate nucleotidase: cysQ (OHA_1_00071).
* O-Succinyl-L-homoserine + Hydrogen sulfide => Succinate + L-Homocysteine. O-Succinyl-L-homoserine + Hydrogen sulfide <=> L-Homocysteine + Succinate (R01288, EC 2.5.1.-). Catalysed by O-succinylhomoserine sulfhydrylase: metZ (OHA_1_02366).
* Hydrogen sulfide => Polysulfide. n Hydrogen sulfide + n Quinone <=> Polysulfide + n Hydroquinone (R10152, EC 1.8.5.4). Catalysed by sulfide:quinone oxidoreductase: OHA_1_02360, OHA_1_02415.
* Thiosulfate => Sulfite. Thiosulfate + Cyanide ion <=> Sulfite + Thiocyanate (R01931, EC 2.8.1.1). Catalysed by thiosulfate/3-mercaptopyruvate sulfurtransferase: sseA (OHA_1_00528).
* L-Homoserine => O-Succinyl-L-homoserine. Succinyl-CoA + L-Homoserine <=> CoA + O-Succinyl-L-homoserine (R01777, EC 2.3.1.46). Catalysed by homoserine O-acetyltransferase/O-succinyltransferase: metX (OHA_1_02759).
* Alkanesulfonate => Sulfite. Alkanesulfonate + Reduced FMN + Oxygen <=> Aldehyde + FMN + Sulfite + H2O (R07210, EC 1.14.14.5). Catalysed by alkanesulfonate monooxygenase: msuD (OHA_1_03877).
* Methanesulfonic acid => Sulfite. Methanesulfonic acid + Reduced FMN + Oxygen <=> FMN + Sulfite + H2O + Formaldehyde (R10206, EC 1.14.14.34, 1.14.14.5). Catalysed by alkanesulfonate monooxygenase: msuD.

[Other genes on the map]
* sbp (OHA_1_04267): sulfate-binding protein precursor [K23163]
* cysT (OHA_1_04268): sulfate transport system permease protein CysT [K02046]
* cysW_2 (OHA_1_04269): sulfate transport system permease protein CysW [K02047]
* cysA_4 (OHA_1_04270): sulfate/thiosulfate import ATP-binding protein CysA [K02045; EC 7.3.2.3]
* ssuA_4 (OHA_1_03873): putative aliphatic sulfonates-binding protein precursor [K15553]
* ssuC_9 (OHA_1_03872): putative aliphatic sulfonates transport permease protein SsuC [K15554]
* ssuB_4 (OHA_1_03871): aliphatic sulfonates import ATP-binding protein SsuB [K15555; EC 7.6.2.14]

[Modules complete in this genome]
* Cysteine biosynthesis, serine => cysteine (M00021)
* Assimilatory sulfate reduction, sulfate => H2S (M00176)
